Glutamate metabolism in Fusobacterium varium ATCC 27725
Subsystem of AGORA2 Fusobacterium varium ATCC 27725, a genome-scale metabolic model of Fusobacterium varium ATCC 27725, version 2.01. It holds 9 reactions and 8 genes.

- D-Glutamate ⇌ L-glutamate in the cytosol. glutamate racemase (EC 5.1.1.3), encoded by 469618.3.1109.peg or 469618.3.3059.peg or 469618.3.683.peg.
- 2-Oxoglutarate + L-alanine ⇌ L-glutamate + Pyruvate in the cytosol. L-Alanine Transaminase (EC 2.6.1.2), encoded by 469618.3.2218.peg.
- ATP + L-glutamate + Ammonium → ADP + L-glutamine + H+ + phosphate in the cytosol. Glutamine Synthetase (EC 6.3.1.2), encoded by 469618.3.1219_19.peg or 469618.3.1863_19.peg.
- L-glutamine + H2O → L-glutamate + Ammonium in the cytosol. glutaminase (EC 1.4.1.13, 1.4.7.1, 3.5.1.2, 3.5.1.38, 4.3.3.6, 6.3.4.2, 6.3.5.2, 6.3.5.4, 6.3.5.5), encoded by 469618.3.1735.peg.
- L-glutamate + H2O + NAD+ → 2-Oxoglutarate + H+ + NADH + Ammonium in the cytosol. glutamate dehydrogenase (NAD) (EC 1.4.1.4), no gene assigned.
- 4-Aminobutanoate + 2-Oxoglutarate → L-glutamate + Succinic semialdehyde in the cytosol. 4-aminobutyrate transaminase (EC 2.6.1.19), no gene assigned.
- 2 L-glutamate + NADP+ ⇌ 2-Oxoglutarate + L-glutamine + H+ + NADPH in the cytosol. L-Glutamate:NADP+ oxidoreductase (transaminating) (EC 1.4.1.13), encoded by 469618.3.peg.2794.
- 2-Oxoglutarate + L-glutamine + H+ + NADPH → 2 L-glutamate + NADP+ in the cytosol. glutamate synthase (NADPH) (EC 1.4.1.13), encoded by 469618.3.peg.2794.
- 1-Pyrroline-5-carboxylate + 2 H2O + NAD+ → L-glutamate + H+ + NADH in the cytosol. 1-pyrroline-5-carboxylate dehydrogenase (EC 1.5.1.12), no gene assigned.